Phenylalanine, tyrosine and tryptophan biosynthesis - Campylobacter mucosalis
KEGG pathway cmuc00400
Organism: Campylobacter mucosalis (Prokaryotes > Bacteria > Campylobacterota > Campylobacter)
Genes are placed on KEGG's reference pathway by orthology. The organism may not use every step.
Class: Metabolism > Amino acid metabolism

Shikimate pathway, phosphoenolpyruvate + erythrose-4P => chorismate (module M00022, complete in this genome):
1. Phosphoenolpyruvate + D-Erythrose 4-phosphate => 2-Dehydro-3-deoxy-D-arabino-heptonate 7-phosphate. Phosphoenolpyruvate + D-Erythrose 4-phosphate + H2O <=> 2-Dehydro-3-deoxy-D-arabino-heptonate 7-phosphate + Orthophosphate (R01826, EC 2.5.1.54). Catalysed by 3-deoxy-7-phosphoheptulonate synthase: aroG (CMCT_0917).
2. 2-Dehydro-3-deoxy-D-arabino-heptonate 7-phosphate => 3-Dehydroquinate. 2-Dehydro-3-deoxy-D-arabino-heptonate 7-phosphate <=> 3-Dehydroquinate + Orthophosphate (R03083, EC 4.2.3.4). Catalysed by 3-dehydroquinate synthase: aroB (CMCT_0816).
3. 3-Dehydroquinate <=> 3-Dehydroshikimate. 3-Dehydroquinate <=> 3-Dehydroshikimate + H2O (R03084, EC 4.2.1.10). Catalysed by 3-dehydroquinate dehydratase II: aroD (CMCT_1378).
4. 3-Dehydroshikimate <=> Shikimate. Shikimate + NADP+ <=> 3-Dehydroshikimate + NADPH + H+ (R02413, EC 1.1.1.25). Catalysed by shikimate dehydrogenase: aroE (CMCT_0503).
5. Shikimate => Shikimate 3-phosphate. ATP + Shikimate <=> ADP + Shikimate 3-phosphate (R02412, EC 2.7.1.71). Catalysed by shikimate kinase: aroK (CMCT_1345).
6. Shikimate 3-phosphate <=> 5-O-(1-Carboxyvinyl)-3-phosphoshikimate. Phosphoenolpyruvate + Shikimate 3-phosphate <=> Orthophosphate + 5-O-(1-Carboxyvinyl)-3-phosphoshikimate (R03460, EC 2.5.1.19). Catalysed by 3-phosphoshikimate 1-carboxyvinyltransferase: aroA (CMCT_1162).
7. 5-O-(1-Carboxyvinyl)-3-phosphoshikimate => Chorismate. 5-O-(1-Carboxyvinyl)-3-phosphoshikimate <=> Chorismate + Orthophosphate (R01714, EC 4.2.3.5). Catalysed by chorismate synthase: aroC (CMCT_1619).

Tryptophan biosynthesis, chorismate => tryptophan (module M00023, complete in this genome):
1. Chorismate => Anthranilate. Chorismate + Ammonia <=> Anthranilate + Pyruvate + H2O (R00985, EC 4.1.3.27). Catalysed by anthranilate synthase component I: trpE (CMCT_1526); anthranilate synthase/phosphoribosyltransferase: trpDG (CMCT_1525). Alternatively: Chorismate + L-Glutamine <=> Anthranilate + Pyruvate + L-Glutamate (R00986, EC 4.1.3.27). Catalysed by anthranilate synthase component I: trpE; anthranilate synthase/phosphoribosyltransferase: trpDG.
2. Anthranilate <=> N-(5-Phospho-D-ribosyl)anthranilate. N-(5-Phospho-D-ribosyl)anthranilate + Diphosphate <=> Anthranilate + 5-Phospho-alpha-D-ribose 1-diphosphate (R01073, EC 2.4.2.18). Catalysed by anthranilate synthase/phosphoribosyltransferase: trpDG.
3. N-(5-Phospho-D-ribosyl)anthranilate <=> 1-(2-Carboxyphenylamino)-1-deoxy-D-ribulose 5-phosphate (R03509, EC 5.3.1.24). Catalysed by indole-3-glycerol phosphate synthase / phosphoribosylanthranilate isomerase: trpF (CMCT_1524).
4. 1-(2-Carboxyphenylamino)-1-deoxy-D-ribulose 5-phosphate <=> Indoleglycerol phosphate. 1-(2-Carboxyphenylamino)-1-deoxy-D-ribulose 5-phosphate <=> Indoleglycerol phosphate + CO2 + H2O (R03508, EC 4.1.1.48). Catalysed by indole-3-glycerol phosphate synthase: trpC (CMCT_0910); indole-3-glycerol phosphate synthase / phosphoribosylanthranilate isomerase: trpF.
5. Indoleglycerol phosphate <=> L-Tryptophan. L-Serine + Indoleglycerol phosphate <=> L-Tryptophan + D-Glyceraldehyde 3-phosphate + H2O (R02722, EC 4.2.1.20). Catalysed by tryptophan synthase alpha chain: trpA (CMCT_1521); tryptophan synthase beta chain: trpB (CMCT_1522).

Tyrosine biosynthesis, chorismate => HPP => tyrosine (module M00025, partly present):
1. Chorismate <=> Prephenate (R01715, EC 5.4.99.5). Catalysed by chorismate mutase / prephenate dehydratase: pheA (CMCT_0169).
2. Prephenate <=> 3-(4-Hydroxyphenyl)pyruvate. Prephenate + NAD+ <=> 3-(4-Hydroxyphenyl)pyruvate + CO2 + NADH + H+ (R01728, EC 1.3.1.12). Catalysed by prephenate dehydrogenase: tyrA (CMCT_1390).
3. 3-(4-Hydroxyphenyl)pyruvate <=> L-Tyrosine. L-Tyrosine + 2-Oxoglutarate <=> 3-(4-Hydroxyphenyl)pyruvate + L-Glutamate (R00734, EC 2.6.1.1, 2.6.1.9). Catalysed by aspartate aminotransferase: aspB (CMCT_0826); histidinol-phosphate aminotransferase: hisC (CMCT_0170).

Further reactions:
- Prephenate => Phenylpyruvate. Prephenate <=> Phenylpyruvate + H2O + CO2 (R01373, EC 4.2.1.51). Catalysed by chorismate mutase / prephenate dehydratase: pheA.
- Phenylpyruvate <=> L-Phenylalanine. L-Phenylalanine + 2-Oxoglutarate <=> Phenylpyruvate + L-Glutamate (R00694, EC 2.6.1.1, 2.6.1.9). Catalysed by aspartate aminotransferase: aspB; histidinol-phosphate aminotransferase: hisC.
- L-Arogenate => L-Phenylalanine. L-Arogenate <=> L-Phenylalanine + H2O + CO2 (R00691, EC 4.2.1.51). Catalysed by chorismate mutase / prephenate dehydratase: pheA.
- Indoleglycerol phosphate <=> Indole. Indoleglycerol phosphate <=> Indole + D-Glyceraldehyde 3-phosphate (R02340, EC 4.2.1.20). Catalysed by tryptophan synthase alpha chain: trpA; tryptophan synthase beta chain: trpB.
- Indole => L-Tryptophan. L-Serine + Indole <=> L-Tryptophan + H2O (R00674, EC 4.2.1.20). Catalysed by tryptophan synthase alpha chain: trpA; tryptophan synthase beta chain: trpB.

Modules complete in this genome:
- Shikimate pathway, phosphoenolpyruvate + erythrose-4P => chorismate (M00022)
- Tryptophan biosynthesis, chorismate => tryptophan (M00023)
